Organism: Aerolutibacter ruishenii. Proteins placed by automatic annotation (unreviewed entries).

Other members. Genes: IP93_00951 (A0A562LY81), IP93_00952 (A0A562LYK7)

Pathway: poly-(R)-3-hydroxybutanoate biosynthesis (biopolymer metabolism) in Aerolutibacter ruishenii.
